Glutamate metabolism in Corynebacterium resistens DSM 45100
Subsystem of EMBL GEMs Corynebacterium resistens DSM 45100, a genome-scale metabolic model of Corynebacterium resistens DSM 45100. It holds 3 reactions and 4 genes.
The model file names no subsystems; reactions are grouped by the subsystem or pathway that their identifiers have in BiGG, VMH, KEGG or MetaCyc, so a group may be only a fragment of its pathway.

reaction | equation | compartment | EC | gene rule | PMID
Glutaminase | L-Glutamine + H2O => L-Glutamate + Ammonium | cytosol | 6.3.5.5 | WP_084767474.1 | -
Glutamate dehydrogenase (NADP) | L-Glutamate + H2O + NADP+ <=> 2-Oxoglutarate + H+ + NADPH + Ammonium | cytosol | 1.4.1.4 | WP_042379234.1 | -
Glutamate synthase (NADPH) | 2-Oxoglutarate + L-Glutamine + H+ + NADPH => 2 L-Glutamate + NADP+ | cytosol | 1.4.1.13 | WP_013887872.1 and WP_013887873.1 | -